C5-Branched dibasic acid metabolism - Xanthomonas tesorieronis
KEGG pathway xts00660
Organism: Xanthomonas tesorieronis (Prokaryotes > Bacteria > other Gammaproteobacteria > Xanthomonas)
Projected from a reference pathway through KEGG orthologs, so not all of it need apply to this organism.
Only part of this genome's gene assignments is listed here.
Class: Metabolism > Carbohydrate metabolism

Isoleucine biosynthesis, pyruvate => 2-oxobutanoate (module M00535, partly present)
Step 1: Pyruvate => (R)-2-Methylmalate. Reaction R07399.
Step 2: (R)-2-Methylmalate <=> 2-Methylmaleate. (R)-2-Methylmalate <=> 2-Methylmaleate + H2O (R03896, EC 4.2.1.35). Catalysed by 3-isopropylmalate/(R)-2-methylmalate dehydratase large subunit: leuC (AB3X08_04540); 3-isopropylmalate/(R)-2-methylmalate dehydratase small subunit: leuD (AB3X08_04530).
Step 3: 2-Methylmaleate <=> D-erythro-3-Methylmalate. 2-Methylmaleate + H2O <=> D-erythro-3-Methylmalate (R03898, EC 4.2.1.35). Catalysed by 3-isopropylmalate/(R)-2-methylmalate dehydratase large subunit: leuC; 3-isopropylmalate/(R)-2-methylmalate dehydratase small subunit: leuD.
Step 4: D-erythro-3-Methylmalate <=> 2-Oxobutanoate. 2-Oxobutanoate + CO2 + NADH + H+ <=> D-erythro-3-Methylmalate + NAD+ (R00994, EC 1.1.1.85). Catalysed by 3-isopropylmalate dehydrogenase: leuB (AB3X08_04525).

Further reactions
Pyruvate => (S)-2-Acetolactate. (S)-2-Acetolactate + CO2 <=> 2 Pyruvate (R00226, EC 2.2.1.6). Catalysed by acetolactate synthase I/II/III large subunit: ilvG (AB3X08_04560).
Itaconate <=> Itaconyl-CoA. ATP + Itaconate + CoA <=> ADP + Orthophosphate + Itaconyl-CoA (R02404, EC 6.2.1.5). Catalysed by succinyl-CoA synthetase alpha subunit: sucD (AB3X08_05725); succinyl-CoA synthetase beta subunit: sucC (AB3X08_05720).
